MapMan bin: Protein biosynthesis > ribosome biogenesis > large ribosomal subunit (LSU) > LSU proteome > component RPL18a
Species: Sorghum bicolor
Database: MapMan bin assignment (PLAZA 5.0)
Identifier: 17.1.2.1.19
Parent bin: Protein biosynthesis > ribosome biogenesis > large ribosomal subunit (LSU) > LSU proteome

Genes assigned to this bin (3):
- LOC8059108 (60S ribosomal protein L18a)
- LOC8061833 (60S ribosomal protein L18a)
- LOC8063604 (60S ribosomal protein L18a)
